EMBL GEMs Promicromonospora sukumoe 327MFSha3 1: Fatty acid synthesis
Organism: Promicromonospora sukumoe 327MFSha3 1
4 reactions and 2 genes.
The model file names no subsystems; reactions are grouped by the subsystem or pathway that their identifiers have in BiGG, VMH, KEGG or MetaCyc, so a group may be only a fragment of its pathway.

1. Fatty acid biosynthesis (n-C12:0) (FASC120ACP)
   Decanoyl-ACP (n-C10:0ACP) + 3 H+ + Malonyl-[acyl-carrier protein] + 2 NADPH → Acyl carrier protein + CO2 + Dodecanoyl-ACP (n-C12:0ACP) + H2O + 2 NADP+  (cytosol)

2. B-ketoacyl synthetase (octadecanoate) (KAS13), EC 2.3.1.41
   Acetyl-CoA + 23 H+ + 8 Malonyl-CoA + 16 NADPH → 8 CO2 + 9 CoA + 7 H2O + 16 NADP+ + Octadecanoate (n-C18:0)  (cytosol)
   Genes: WP_020013636.1 and WP_020014120.1

3. B-ketoacyl synthetase (n-C18:1) (KAS17)
   Acetyl-CoA + 22 H+ + 8 Malonyl-CoA + 15 NADPH → 8 CO2 + 9 CoA + 7 H2O + 15 NADP+ + Octadecenoate (n-C18:1)  (cytosol)
   Genes: WP_020013636.1 and WP_020014120.1

4. B-ketoacyl synthetase (n-C16:1) (KAS7)
   Acetyl-CoA + 19 H+ + 7 Malonyl-CoA + 13 NADPH → 7 CO2 + 8 CoA + 6 H2O + Hexadecenoate (n-C16:1) + 13 NADP+  (cytosol)
   Genes: WP_020013636.1 and WP_020014120.1

Genes: WP_020013636.1, WP_020014120.1